Adenosylcobalamin biosynthesis in Corynebacterium gerontici

Class: Cofactor biosynthesis. Proteins placed by automatic annotation (unreviewed entries).

Sub-pathway: cob(II)yrinate a,c-diamide from precorrin-2 (aerobic route)
Step 9 of 10: hydrogenobyrinic acid a,c-diamide synthase (glutamine-hydrolyzing) (EC 6.3.5.9). Genes: cobB1 (CGERO_06800, A0A3G6J5G4)
  hydrogenobyrinate + 2 L-glutamine + 2 ATP + 2 H2O = hydrogenobyrinate a,c-diamide + 2 L-glutamate + 2 ADP + 2 phosphate + 2 H(+) [RHEA:12544]

Sub-pathway: adenosylcobalamin from cob(II)yrinate a,c-diamide
Step 2 of 7: corrinoid adenosyltransferase (EC 2.5.1.17). Genes: CGERO_02170 (A0A3G6IYI4)
  2 cob(II)alamin + reduced [electron-transfer flavoprotein] + 2 ATP = 2 adenosylcob(III)alamin + 2 triphosphate + oxidized [electron-transfer flavoprotein] + 3 H(+) [RHEA:28671]
  2 cob(II)yrinate a,c diamide + reduced [electron-transfer flavoprotein] + 2 ATP = 2 adenosylcob(III)yrinate a,c-diamide + 2 triphosphate + oxidized [electron-transfer flavoprotein] + 3 H(+) [RHEA:11528]
Step 5 of 7: adenosylcobinamide-phosphate guanylyltransferase (EC 2.7.7.62); adenosylcobinamide kinase (EC 2.7.1.156). Genes: cobU (CGERO_07515, A0A3G6J269)
  adenosylcob(III)inamide phosphate + GTP + H(+) = adenosylcob(III)inamide-GDP + diphosphate [RHEA:22712]
  adenosylcob(III)inamide + GTP = adenosylcob(III)inamide phosphate + GDP + H(+) [RHEA:15765]
  adenosylcob(III)inamide + ATP = adenosylcob(III)inamide phosphate + ADP + H(+) [RHEA:15769]
Step 7 of 7: adenosylcobinamide-GDP ribazoletransferase (EC 2.7.8.26). Genes: cobS (CGERO_07525, A0A3G6J1A6)
  alpha-ribazole + adenosylcob(III)inamide-GDP = adenosylcob(III)alamin + GMP + H(+) [RHEA:16049]
  alpha-ribazole 5'-phosphate + adenosylcob(III)inamide-GDP = adenosylcob(III)alamin 5'-phosphate + GMP + H(+) [RHEA:23560]

Not placed at a step:
Other members. Genes: cbiM (CGERO_03680, A0A3G6IZ36), cbiN (CGERO_03685, A0A3G6IZH8), cobJ (CGERO_05505, A0A3G6J045), cobM (CGERO_05515, A0A3G6J052), cobL (CGERO_05520, A0A3G6J0D2), cobD (CGERO_07755, A0A3G6J1F1), cobH (CGERO_05500, A0A3G6J361), cobQ (CGERO_06840, A0A3G6J3Y0), cobK (CGERO_05510, A0A3G6J4S9)
